Protein translocation > mitochondrion > outer mitochondrion membrane SAM insertion system
Anthoceros agrestis, MapMan bin assignment (PLAZA 5.0)

Identifier: 23.2.2
Parent bin: Protein translocation > mitochondrion
Child terms with annotated genes: Protein translocation > mitochondrion > outer mitochondrion membrane SAM insertion system > component SAM/Tob55 (1); Protein translocation > mitochondrion > outer mitochondrion membrane SAM insertion system > component Metaxin (1)

Protein translocation > mitochondrion > outer mitochondrion membrane SAM insertion system > component SAM/Tob55 (1):
- AagrBONN_evm.TU.Sc2ySwM_344.5535

Protein translocation > mitochondrion > outer mitochondrion membrane SAM insertion system > component Metaxin (1):
AagrBONN_evm.TU.Sc2ySwM_228.4196
